Organism: Sphingopyxis alaskensis RB2256. Proteins placed by automatic annotation (unreviewed entries).

Sub-pathway: sulfite from sulfate
Step 1 of 3: sulfate adenylyltransferase (EC 2.7.7.4). Genes: cysD (Sala_1527, Q1GSY2)
  sulfate + ATP + H(+) = adenosine 5'-phosphosulfate + diphosphate [RHEA:18133]
Step 1 of 3: sulfate adenylyltransferase (EC 2.7.7.4); adenylyl-sulfate kinase (EC 2.7.1.25). Genes: cysC (Sala_1526, Q1GSY3)
  sulfate + ATP + H(+) = adenosine 5'-phosphosulfate + diphosphate [RHEA:18133]
  adenosine 5'-phosphosulfate + ATP = 3'-phosphoadenylyl sulfate + ADP + H(+) [RHEA:24152]

Pathway: hydrogen sulfide biosynthesis (sulfur metabolism) in Sphingopyxis alaskensis RB2256.
